One subsystem of EMBL GEMs Polaribacter vadi LPB0003, a genome-scale metabolic model of Polaribacter vadi LPB0003: 7 reactions and 7 genes.
The model file names no subsystems; reactions are grouped by the subsystem or pathway that their identifiers have in BiGG, VMH, KEGG or MetaCyc, so a group may be only a fragment of its pathway.

reaction | equation | compartment | EC | gene rule | PMID
Acetyl CoA C acyltransferase  decanoyl CoA | Acetyl-CoA + Decanoyl CoA <-> 3-Oxododecanoyl-CoA + CoA | cytosol | 2.3.1.16 | WP_065318888.1 | -
Acetyl CoA C acyltransferase  dodecanoyl CoA | Acetyl-CoA + Dodecanoyl CoA n C120CoA <-> 3-Oxotetradecanoyl-CoA + CoA | cytosol | - | WP_065318888.1 | -
Acyl CoA dehydrogenase  2 methylbutnoyl CoA | O2 + 2 2-Methylbutanoyl-CoA -> 2 H2O + 2 Trans-2-Methylbut-2-enoyl-CoA | cytosol | 1.3.99.2 | WP_065318887.1 or WP_065318942.1 | -
Acyl CoA dehydrogenase  decanoyl CoA | NAD+ + Decanoyl CoA <-> Trans-Dec-2-enoyl-CoA + H+ + NADH | cytosol | 1.1.1, 1.3.99.3 | WP_065318557.1 | -
Acyl CoA dehydrogenase  dodecanoyl CoA | NAD+ + Dodecanoyl CoA n C120CoA <-> H+ + NADH + Trans Dodec 2 enoyl CoA | cytosol | - | WP_065318557.1 | -
3 hydroxyacyl CoA dehydrogenase | NAD+ + 3-Hydroxy-2-methylpropanoate -> H+ + NADH + S Methylmalonate semialdehyde | cytosol | - | WP_065318889.1 | -
B-ketoacyl synthetase (n-C14:0) | Acetyl-CoA + 17 H+ + 6 Malonyl-CoA + 12 NADPH -> 6 CO2 + 7 CoA + 5 H2O + 12 NADP+ + Tetradecanoate (n-C14:0) | cytosol | 2.3.1.41 | WP_065318857.1 and WP_065319737.1 | -

Genes: WP_065318888.1, WP_065318887.1, WP_065318942.1, WP_065318557.1, WP_065318889.1, WP_065318857.1, WP_065319737.1

Subsystem: Lipids